Starch and sucrose metabolism - Marisediminicola antarctica
KEGG pathway mant00500
Organism: Marisediminicola antarctica (Prokaryotes > Bacteria > Actinomycetota > Marisediminicola)
Projected from a reference pathway through KEGG orthologs, so not all of it need apply to this organism.
Class: Metabolism > Carbohydrate metabolism

[Glycogen degradation, glycogen => glucose-6P (module M00855, complete in this genome)]
Step 1: Starch => D-Glucose 1-phosphate. Starch + Orthophosphate <=> Amylose + D-Glucose 1-phosphate (R02111, EC 2.4.1.1). Catalysed by glycogen phosphorylase: BHD05_14285; 4-alpha-glucanotransferase: BHD05_11915; glycogen debranching enzyme: BHD05_14255.
Step 2: D-Glucose 1-phosphate <=> D-Glucose 6-phosphate (R08639, EC 5.4.2.2). Catalysed by phosphoglucomutase: BHD05_01090.

[Trehalose biosynthesis, D-glucose-1P => trehalose (module M00565, partly present)]
Step 1: D-Glucose 1-phosphate => ADP-glucose. ATP + D-Glucose 1-phosphate <=> Diphosphate + ADP-glucose (R00948, EC 2.7.7.27). Catalysed by glucose-1-phosphate adenylyltransferase: BHD05_10760.
Step 2: ADP-glucose => Amylose. Reaction R02421. No gene is listed for this step.
Step 3: Amylose <=> Starch (R02110, EC 2.4.1.18). Catalysed by 1,4-alpha-glucan branching enzyme: BHD05_14295.
Step 4: Starch => Maltodextrin. Starch + n H2O <=> (n+1) Maltodextrin (R11261, EC 3.2.1.68). Catalysed by isoamylase: BHD05_13905.
Step 5: Maltodextrin <=> 1-alpha-D-[(1->4)-alpha-D-Glucosyl](n-1)-alpha-D-glucopyranoside (R01824, EC 5.4.99.15). Catalysed by (1->4)-alpha-D-glucan 1-alpha-D-glucosylmutase: BHD05_13910.
Step 6: 1-alpha-D-[(1->4)-alpha-D-Glucosyl](n-1)-alpha-D-glucopyranoside => alpha,alpha-Trehalose. 1-alpha-D-[(1->4)-alpha-D-Glucosyl](n-1)-alpha-D-glucopyranoside + H2O <=> alpha,alpha-Trehalose + Maltodextrin (R11256, EC 3.2.1.141). Catalysed by maltooligosyltrehalose trehalohydrolase: BHD05_13915.

[Further reactions]
  D-Glucose 1-phosphate => UDP-glucose. UTP + D-Glucose 1-phosphate <=> Diphosphate + UDP-glucose (R00289, EC 2.7.7.9). Catalysed by UTP--glucose-1-phosphate uridylyltransferase: BHD05_05765.
  D-Glucose => D-Glucose 6-phosphate. ATP + D-Glucose <=> ADP + D-Glucose 6-phosphate (R00299, EC 2.7.1.2). Catalysed by glucokinase: BHD05_13705; glucokinase: BHD05_11670.
  D-Glucose 6-phosphate <=> D-Fructose 6-phosphate (R00771, EC 5.3.1.9). Catalysed by glucose-6-phosphate isomerase: BHD05_02790, BHD05_10680.
  UDP-glucose + D-Glucose 6-phosphate => alpha,alpha'-Trehalose 6-phosphate. UDP-glucose + alpha-D-Glucose 6-phosphate <=> UDP + alpha,alpha'-Trehalose 6-phosphate (R02737, EC 2.4.1.15). Catalysed by trehalose 6-phosphate synthase: BHD05_15060.
  alpha,alpha'-Trehalose 6-phosphate => alpha,alpha-Trehalose. alpha,alpha'-Trehalose 6-phosphate + H2O <=> alpha,alpha-Trehalose + Orthophosphate (R02778, EC 3.1.3.12). Catalysed by trehalose 6-phosphate phosphatase: BHD05_15055.
  D-Glucose 1-phosphate + ADP-glucose => alpha-Maltose 1-phosphate. ADP-glucose + D-Glucose 1-phosphate <=> ADP + alpha-Maltose 1-phosphate (R11530, EC 2.4.1.342). Catalysed by alpha-maltose-1-phosphate synthase: BHD05_10765.
  alpha-Maltose 1-phosphate => Amylose. alpha-Maltose 1-phosphate + Amylose(n) <=> Orthophosphate + Amylose(n+2) (R09994, EC 2.4.99.16). Catalysed by starch synthase (maltosyl-transferring): BHD05_14290.
  Cellobiose => D-Glucose. Cellobiose + H2O <=> 2 D-Glucose (R00306, EC 3.2.1.21). Catalysed by beta-glucosidase: BHD05_00545, BHD05_01120, BHD05_06490.
  Cellodextrin => Cellobiose + D-Glucose. Cellodextrin + (n-2) H2O <=> (n-2) D-Glucose + Cellobiose (R02887, EC 3.2.1.21). Catalysed by beta-glucosidase: BHD05_00545, BHD05_01120, BHD05_06490.
  Starch <=> Dextrin + Maltose (R02112, EC 3.2.1.1). Catalysed by maltose alpha-D-glucosyltransferase / alpha-amylase: BHD05_10785.
  Maltose => D-Glucose. Maltose + H2O <=> 2 D-Glucose (R00028, EC 3.2.1.20). Catalysed by alpha-glucosidase: BHD05_00800, BHD05_09725.
  Maltose <=> alpha,alpha-Trehalose (R01557, EC 5.4.99.16). Catalysed by maltose alpha-D-glucosyltransferase / alpha-amylase: BHD05_10785.
  Maltose => D-Glucose + Amylose. Amylose + n D-Glucose <=> n Maltose (R05196, EC 2.4.1.25). Catalysed by 4-alpha-glucanotransferase: BHD05_11915.
  Maltose => alpha-Maltose 1-phosphate. ATP + Maltose <=> ADP + alpha-Maltose 1-phosphate (R09945, EC 2.7.1.175). Catalysed by maltokinase: BHD05_13645.
  Dextrin => D-Glucose. Dextrin + H2O <=> D-Glucose + Dextrin (R01791, EC 3.2.1.10). Catalysed by oligo-1,6-glucosidase: BHD05_12290.
  Maltodextrin => Maltose. Maltodextrin + H2O <=> Maltose (R11262, EC 3.2.1.1). Catalysed by maltose alpha-D-glucosyltransferase / alpha-amylase: BHD05_10785.
  Sucrose => D-Glucose + D-Fructose. Sucrose + H2O <=> D-Fructose + D-Glucose (R00801, EC 3.2.1.10, 3.2.1.20, 3.2.1.26). Catalysed by oligo-1,6-glucosidase: BHD05_12290; alpha-glucosidase: BHD05_00800, BHD05_09725; beta-fructofuranosidase: BHD05_02540.
  Sucrose 6-phosphate => D-Fructose + D-Glucose 6-phosphate. Sucrose 6-phosphate + H2O <=> D-Fructose + D-Glucose 6-phosphate (R03921, EC 3.2.1.26). Catalysed by beta-fructofuranosidase: BHD05_02540.
  Sucrose => D-Fructose + Amylose. Sucrose + Amylose <=> D-Fructose + Amylose (R01823, EC 2.4.1.4). Catalysed by amylosucrase: BHD05_08740.
  Dextran <=> Isomaltose (R11309, EC 3.2.1.11). Catalysed by dextranase: BHD05_12295.
  Isomaltose => D-Glucose. Isomaltose + H2O <=> alpha-D-Glucose + D-Glucose (R01718, EC 3.2.1.10). Catalysed by oligo-1,6-glucosidase: BHD05_12290.
  Sucrose => Levan + D-Glucose. D-Glucose + Levan <=> Sucrose + Levan (R05140, EC 2.4.1.10). Catalysed by levansucrase: BHD05_02545.
  beta-D-Glucoside => D-Glucose. beta-D-Glucoside + H2O <=> D-Glucose + ROH (R03527, EC 3.2.1.21). Catalysed by beta-glucosidase: BHD05_00545, BHD05_01120, BHD05_06490.

[Modules complete in this genome]
  Glycogen degradation, glycogen => glucose-6P (M00855)
